Organism: Zea mays M37W
Source: MaizeGDB_E2P2_M37W E2P2 pathway table (computationally predicted pathway/genome database)

Reactions in order:
1. chorismate => prephenate (EC 5.4.99.5)
   enzyme: chorismate mutase, encoded by Zm00032ab156340, Zm00032ab185250, Zm00032ab241980, Zm00032ab386340
2. prephenate + L-glutamate <=> L-arogenate + 2-oxoglutarate (EC 2.6.1.79)
   no enzyme is linked to this step in the database
3. H+ + L-arogenate => CO2 + H2O + L-phenylalanine (EC 4.2.1.91)
   enzyme: arogenate dehydratase, encoded by Zm00032ab086900, Zm00032ab099550, Zm00032ab186960, Zm00032ab337540, Zm00032ab407490, Zm00032ab414060, Zm00032ab421710, Zm00032ab441280

Genes (12): Zm00032ab156340, Zm00032ab185250, Zm00032ab241980, Zm00032ab386340, Zm00032ab086900, Zm00032ab099550, Zm00032ab186960, Zm00032ab337540, Zm00032ab407490, Zm00032ab414060, Zm00032ab421710, Zm00032ab441280

Pathway name: L-phenylalanine biosynthesis II

Identifier: PWY-3462
Pathway class: L-phenylalanine Biosynthesis
Evidence in the reference record: computational

Summary (from the reference record of this pathway):
The three aromatic amino acids, tryptophan, tyrosine, and phenylalanine, derived from the common precursor chorismate, are not only constituents of proteins but also precursors of many secondary metabolites found in plants. There are two possible routes to synthesize phenylalanine from the intermediate prephenate: via arogenate by the activity of prephenate aminotransferase or via phenylpyruvate by the activity of prephenate dehydratase. The phenylpyruvate route has been confirmed in many microorganisms including E.coli and yeast. However, compiling evidence suggests that many plants employ the arogenate route. There is so far no evidence for the phenylpyruvate route in plants. Prephenate dehydratase has never been detected in any plants. Yet, the two alternative routes have been reported co-exist in many microorganisms. Arogenate is the branch-point and the immediate precursor for the synthesis of both tyrosine and phenylalanine. Arogenate dehydratase is the key enzyme channeling arogenate towards phenylalanine synthesis. Its activity is strongly feedback inhibited by phenylalanine.
